# Penicillin and cephalosporin biosynthesis - Streptomyces castrisilvae
KEGG pathway scat00311
Organism: Streptomyces castrisilvae (Prokaryotes > Bacteria > Actinomycetota > Streptomyces)
Derived from the reference map by orthology, which does not show that the pathway is active here.
Only part of this genome's gene assignments is listed here.
Class: Metabolism > Biosynthesis of other secondary metabolites

Penicillins (Penams) and cephalosporins (cephems) are beta-lactam antibiotics containing 6-aminopenicillanate (6-APA) and 7-aminocephalosporanate (7-ACA) nuclei, respectively. 6-APA and 7-ACA are key intermediates for a variety of semisynthetic penicillin and cephalosporin derivatives. Penicillins are produced only by fungi, while cephalosporins (including cephamycins) are produced by fungi and bacteria. Both antibiotics are synthesized from L-2-aminoadipate, L-cysteine and L-valine through a common pathway. It starts with the condensation of these three amino acids by the non-ribosomal peptide synthetase to form the tripeptide delta-(L-2-aminoadipyl)-L-cysteinyl-D-valine (ACV). The linear ACV tripeptide is then converted to bicyclic isopenicillin N by isopenicillin N synthase, in which the beta-lactam ring is formed. Isopenicillin N is the branch point of penicillin and cephalosporin pathways.

Reactions:
* Cephalosporin C => (7R)-7-(5-Carboxy-5-oxopentanoyl)aminocephalosporinate. Cephalosporin C + H2O + Oxygen <=> (7R)-7-(5-Carboxy-5-oxopentanoyl)aminocephalosporinate + Ammonia + Hydrogen peroxide (R07400, EC 1.4.3.3). Catalysed by D-amino-acid oxidase: P8A18_30410.
* Penicillin => Penicilloic acid. Penicillin + H2O <=> Penicilloic acid (R06363, EC 3.5.2.6). Catalysed by beta-lactamase class A: bla (P8A18_09640).
